Organism: Vanilla planifolia
Source: MapMan bin assignment (PLAZA 5.0)

Genes assigned to this bin (7):
HPP92_001944 HPP92_011991 HPP92_013441 HPP92_013442 HPP92_019927 HPP92_021052 HPP92_027831

MapMan bin: RNA processing > RNA modification > pseudouridylation > tRNA pseudouridine synthase (TruA)
Identifier: 16.5.3.1
Parent bin: RNA processing > RNA modification > pseudouridylation
